Organism: Zea mays NC350
Source: MaizeGDB_E2P2_NC350 E2P2 pathway table (computationally predicted pathway/genome database)

Reaction steps:
1. chorismate => prephenate (EC 5.4.99.5)
   enzyme: chorismate mutase, encoded by Zm00036ab156140, Zm00036ab185270, Zm00036ab239790, Zm00036ab381510, Zm00036ab381520
2. prephenate + L-glutamate <=> L-arogenate + 2-oxoglutarate (EC 2.6.1.79)
   no enzyme is linked to this step in the database
3. H+ + L-arogenate => CO2 + H2O + L-phenylalanine (EC 4.2.1.91)
   enzyme: arogenate dehydratase, encoded by Zm00036ab086670, Zm00036ab099200, Zm00036ab225490, Zm00036ab332550, Zm00036ab332830, Zm00036ab401290, Zm00036ab407860, Zm00036ab416020, Zm00036ab434570

Genes (14): Zm00036ab156140, Zm00036ab185270, Zm00036ab239790, Zm00036ab381510, Zm00036ab381520, Zm00036ab086670, Zm00036ab099200, Zm00036ab225490, Zm00036ab332550, Zm00036ab332830, Zm00036ab401290, Zm00036ab407860, Zm00036ab416020, Zm00036ab434570

This is the pathway L-phenylalanine biosynthesis II

Identifier: PWY-3462
Pathway class: L-phenylalanine Biosynthesis
Evidence in the reference record: computational

Summary (from the reference record of this pathway):
The three aromatic amino acids, tryptophan, tyrosine, and phenylalanine, derived from the common precursor chorismate, are not only constituents of proteins but also precursors of many secondary metabolites found in plants. There are two possible routes to synthesize phenylalanine from the intermediate prephenate: via arogenate by the activity of prephenate aminotransferase or via phenylpyruvate by the activity of prephenate dehydratase. The phenylpyruvate route has been confirmed in many microorganisms including E.coli and yeast. However, compiling evidence suggests that many plants employ the arogenate route. There is so far no evidence for the phenylpyruvate route in plants. Prephenate dehydratase has never been detected in any plants. Yet, the two alternative routes have been reported co-exist in many microorganisms. Arogenate is the branch-point and the immediate precursor for the synthesis of both tyrosine and phenylalanine. Arogenate dehydratase is the key enzyme channeling arogenate towards phenylalanine synthesis. Its activity is strongly feedback inhibited by phenylalanine.
